Chorismate biosynthesis in Desulfolutivibrio sulfodismutans

Class: Metabolic intermediate biosynthesis. Proteins placed by automatic annotation (unreviewed entries).

Sub-pathway: chorismate from D-erythrose 4-phosphate and phosphoenolpyruvate
Step 3 of 7: 3-dehydroquinate dehydratase (EC 4.2.1.10). Genes: aroQ (G3N56_13010, A0A7K3NN88)
  3-dehydroquinate = 3-dehydroshikimate + H2O [RHEA:21096]
Step 4 of 7: shikimate dehydrogenase (NADP(+)) (EC 1.1.1.25). Genes: G3N56_19965 (A0A7K3NUU1)
  shikimate + NADP(+) = 3-dehydroshikimate + NADPH + H(+) [RHEA:17737]
Step 5 of 7: shikimate kinase (EC 2.7.1.71). Genes: aroK (G3N56_11025, A0A7K3NN63), aroK (G3N56_16760, A0A7K3NQM6)
  shikimate + ATP = 3-phosphoshikimate + ADP + H(+) [RHEA:13121]
Step 6 of 7: 3-phosphoshikimate 1-carboxyvinyltransferase (EC 2.5.1.19). Genes: aroA (G3N56_15140, A0A7K3NS82)
  3-phosphoshikimate + phosphoenolpyruvate = 5-O-(1-carboxyvinyl)-3-phosphoshikimate + phosphate [RHEA:21256]
Step 7 of 7: chorismate synthase (EC 4.2.3.5). Genes: aroC (G3N56_07415, A0A7K3NK64)
  5-O-(1-carboxyvinyl)-3-phosphoshikimate = chorismate + phosphate [RHEA:21020]
